Molybdopterin biosynthesis in Methanococcoides methylutens

Class: Cofactor biosynthesis. Proteins placed by automatic annotation (unreviewed entries).

Member: GTP 3',8-cyclase (EC 4.1.99.22). Genes: moaA (LI82_04555, A0A099T511)
  GTP + AH2 + S-adenosyl-L-methionine = (8S)-3',8-cyclo-7,8-dihydroguanosine 5'-triphosphate + 5'-deoxyadenosine + L-methionine + A + H(+) [RHEA:49576]
Member: cyclic pyranopterin monophosphate synthase (EC 4.6.1.17). Genes: moaC (LI82_03030, A0A099T4B2)
  (8S)-3',8-cyclo-7,8-dihydroguanosine 5'-triphosphate = cyclic pyranopterin phosphate + diphosphate [RHEA:49580]
